Valine, leucine and isoleucine biosynthesis - Saccharothrix sp. 6-C
KEGG pathway sacx00290
Organism: Saccharothrix sp. 6-C (Prokaryotes > Bacteria > Actinomycetota > Saccharothrix)
Projected from a reference pathway through KEGG orthologs, so not all of it need apply to this organism.
Only part of this genome's gene assignments is listed here.
Class: Metabolism > Amino acid metabolism

Valine/isoleucine biosynthesis, pyruvate => valine / 2-oxobutanoate => isoleucine (module M00019, complete in this genome):
1. Pyruvate => (S)-2-Acetolactate. (S)-2-Acetolactate + CO2 <=> 2 Pyruvate (R00226, EC 2.2.1.6). Catalysed by acetolactate synthase I/III small subunit: ilvN (IOD16_29925).
2. (S)-2-Acetolactate <=> 3-Hydroxy-3-methyl-2-oxobutanoic acid (R05071, EC 1.1.1.86). Catalysed by ketol-acid reductoisomerase: ilvC (IOD16_29920).
3. 3-Hydroxy-3-methyl-2-oxobutanoic acid <=> (R)-2,3-Dihydroxy-3-methylbutanoate. (R)-2,3-Dihydroxy-3-methylbutanoate + NADP+ <=> 3-Hydroxy-3-methyl-2-oxobutanoic acid + NADPH + H+ (R04440, EC 1.1.1.86). Catalysed by ketol-acid reductoisomerase: ilvC.
  Alternative to steps 2-3: (S)-2-Acetolactate => (R)-2,3-Dihydroxy-3-methylbutanoate. (R)-2,3-Dihydroxy-3-methylbutanoate + NADP+ <=> (S)-2-Acetolactate + NADPH + H+ (R04439, EC 1.1.1.86). Catalysed by ketol-acid reductoisomerase: ilvC.
4. (R)-2,3-Dihydroxy-3-methylbutanoate => 3-Methyl-2-oxobutanoic acid. (R)-2,3-Dihydroxy-3-methylbutanoate <=> 3-Methyl-2-oxobutanoic acid + H2O (R04441, EC 4.2.1.9). Catalysed by dihydroxy-acid dehydratase: ilvD (IOD16_20150), ilvD (IOD16_29945).
5. 3-Methyl-2-oxobutanoic acid => L-Valine. Reaction R01214.
6. New starting compound: 2-Oxobutanoate => (S)-2-Aceto-2-hydroxybutanoate. Pyruvate + 2-Oxobutanoate <=> (S)-2-Aceto-2-hydroxybutanoate + CO2 (R08648, EC 2.2.1.6). Catalysed by acetolactate synthase I/III small subunit: ilvN.
7. (S)-2-Aceto-2-hydroxybutanoate <=> (R)-3-Hydroxy-3-methyl-2-oxopentanoate (R05069, EC 1.1.1.86). Catalysed by ketol-acid reductoisomerase: ilvC.
8. (R)-3-Hydroxy-3-methyl-2-oxopentanoate <=> (R)-2,3-Dihydroxy-3-methylpentanoate. (R)-2,3-Dihydroxy-3-methylpentanoate + NADP+ <=> (R)-3-Hydroxy-3-methyl-2-oxopentanoate + NADPH + H+ (R05068, EC 1.1.1.86). Catalysed by ketol-acid reductoisomerase: ilvC.
9. (R)-2,3-Dihydroxy-3-methylpentanoate => (S)-3-Methyl-2-oxopentanoic acid. (R)-2,3-Dihydroxy-3-methylpentanoate <=> (S)-3-Methyl-2-oxopentanoic acid + H2O (R05070, EC 4.2.1.9). Catalysed by dihydroxy-acid dehydratase: ilvD.
10. (S)-3-Methyl-2-oxopentanoic acid => L-Isoleucine. Reaction R02199.

Leucine biosynthesis, 2-oxoisovalerate => 2-oxoisocaproate (module M00432, complete in this genome):
1. 3-Methyl-2-oxobutanoic acid + Acetyl-CoA => alpha-Isopropylmalate. alpha-Isopropylmalate + CoA <=> Acetyl-CoA + 3-Methyl-2-oxobutanoic acid + H2O (R01213, EC 2.3.3.13). Catalysed by 2-isopropylmalate synthase: IOD16_29880, leuA (IOD16_37850).
2. alpha-Isopropylmalate <=> (2R,3S)-3-Isopropylmalate. alpha-Isopropylmalate <=> 2-Isopropylmaleate + H2O (R03968, EC 4.2.1.33). Catalysed by 3-isopropylmalate/(R)-2-methylmalate dehydratase large subunit: leuC (IOD16_29835); 3-isopropylmalate/(R)-2-methylmalate dehydratase small subunit: leuD (IOD16_29830). Then: (2R,3S)-3-Isopropylmalate <=> 2-Isopropylmaleate + H2O (R04001, EC 4.2.1.33). Catalysed by 3-isopropylmalate/(R)-2-methylmalate dehydratase large subunit: leuC; 3-isopropylmalate/(R)-2-methylmalate dehydratase small subunit: leuD.
3. (2R,3S)-3-Isopropylmalate => 4-Methyl-2-oxopentanoate. Reaction R04426 then R01652.

Further reactions:
  (R)-2-Methylmalate => 2-Methylmaleate. (R)-2-Methylmalate <=> 2-Methylmaleate + H2O (R03896, EC 4.2.1.35). Catalysed by 3-isopropylmalate/(R)-2-methylmalate dehydratase large subunit: leuC; 3-isopropylmalate/(R)-2-methylmalate dehydratase small subunit: leuD.
  2-Methylmaleate => D-erythro-3-Methylmalate. 2-Methylmaleate + H2O <=> D-erythro-3-Methylmalate (R03898, EC 4.2.1.35). Catalysed by 3-isopropylmalate/(R)-2-methylmalate dehydratase large subunit: leuC; 3-isopropylmalate/(R)-2-methylmalate dehydratase small subunit: leuD.

Modules complete in this genome:
  Valine/isoleucine biosynthesis, pyruvate => valine / 2-oxobutanoate => isoleucine (M00019)
  Isoleucine biosynthesis, threonine => 2-oxobutanoate => isoleucine (M00570)
  Leucine biosynthesis, 2-oxoisovalerate => 2-oxoisocaproate (M00432)
